One subsystem of 371142.5 (emmamglass/ProbioticsAndWomensHealth), a genome-scale metabolic model of Sphingobacterium daejeonense: 15 reactions and 23 genes.
The model file names no subsystems; reactions are grouped by the subsystem or pathway that their identifiers have in BiGG, VMH, KEGG or MetaCyc, so a group may be only a fragment of its pathway.
The model names genes by KEGG entries, such as marf:CJ739_2575. These are probably homologs, not this organism's own genes.

1. beta-D-Fructan fructohydrolase, EC 3.2.1.80
   Levan + H2O <=> D-Fructose  (cytosol)
   Genes: marf:CJ739_2575 or smiz:4412673_02469

2. alpha-D-Glucose aldose-ketose-isomerase, EC 5.3.1.5
   ALPHA-D-GLUCOSE <=> D-Fructose  (cytosol)
   Genes: smiz:4412673_03031

3. ATP:D-fructose 6-phosphotransferase, EC 2.7.1.1, 2.7.1.4
   ATP + D-Fructose <=> ADP + H+ + 6-O-phosphonato-beta-D-fructofuranose  (cytosol)
   Genes: muh:HYN43_008290

4. D-mannose-6-phosphate aldose-ketose-isomerase, EC 5.3.1.8
   D-mannose-6-phosphate <=> 6-O-phosphonato-beta-D-fructofuranose  (cytosol)
   Genes: aur:HMPREF9243_0239 or sdj:NCTC13534_00975

5. Mannose-1-Phosphate Guanylyltransferase, EC 2.7.7.13
   D-Mannose1-phosphate + GTP => GDP-mannose + PPi  (cytosol)
   Genes: cth:Cthe_3113 or sdj:NCTC13534_05308 or ful:C4N20_04100

6. GDP-D-mannose 4,6-dehydratase, EC 4.2.1.47
   GDP-mannose => GDP-4-dehydro-D-rhamnose + H2O  (cytosol)
   Genes: smiz:4412673_03336

7. GDP-L-fucose synthase, EC 1.1.1.271
   NADPH + H+ + GDP-4-dehydro-D-rhamnose <=> GDP-L-fucose + NADP  (cytosol)
   Genes: sdj:NCTC13534_00305

8. D-Fructose 1-phosphate D-glyceraldehyde-3-phosphate-lyase, EC 4.1.2.13
   D-fructose-1-phosphate <=> D-Glyceraldehyde + Glycerone-phosphate  (cytosol)
   Genes: smiz:4412673_02479 or smiz:4412673_01875

9. L-Rhamnose ketol-isomerase, EC 5.3.1.14
   alpha-L-Rhamnose <=> L-Rhamnulose  (cytosol)
   Genes: smiz:4412673_03242

10. L-Fucose Aldose-Ketose-Isomerase, EC 5.3.1.25, 5.3.1.3
   L-Fucose <=> L-Fuculose  (cytosol)
   Genes: sdj:NCTC13534_02089

11. ATP:L-fuculose 1-phosphotransferase, EC 2.7.1.51
   L-Fuculose + ATP <=> L-Fuculose1-phosphate + ADP + H+  (cytosol)
   Genes: smiz:4412673_03241

12. L-Rhamnonate hydro-lyase, EC 4.2.1.90
   L-Rhamnonate => 2-Dehydro-3-deoxy-L-rhamnonate + H2O  (cytosol)
   Genes: tco:Theco_0682

13. L-fucose:NAD+ 1-oxidoreductase, EC 1.1.1.122
   NAD + L-Fucose <=> L-Fucono-1,5-lactone + NADH + H+  (cytosol)
   Genes: bri:FDF13_08190 or sdj:NCTC13534_02670 or sof:NCTC11214_00914 or smiz:4412673_01332

14. D-Mannose 6-phosphate 1,6-phosphomutase, EC 5.4.2.8
   D-Mannose1-phosphate <=> D-mannose-6-phosphate  (cytosol)
   Genes: sdj:NCTC13534_04169

15. D-Allose-6-Phosphate Aldose-Ketose-Isomerase, EC 5.3.1.-
   D-Allose 6-phosphate <=> Allulose 6-phosphate  (cytosol)
   Genes: sdj:NCTC13534_00794

Subsystem: Fructose and mannose metabolism